Organism: Sarcophilus harrisii. Proteins placed by automatic annotation (unreviewed entries).

Member: glucosylceramidase (EC 3.2.1.45); galactosylceramidase (EC 3.2.1.46). Genes: GBA1 (A0A7N4PWL5)
  a beta-D-glucosyl-(1<->1')-N-acylsphing-4-enine + H2O = an N-acylsphing-4-enine + D-glucose [RHEA:13269]
  a beta-D-galactosyl-(1<->1')-N-acylsphing-4-enine + cholesterol = cholesteryl 3-beta-D-galactoside + an N-acylsphing-4-enine [RHEA:70235]
  cholesteryl 3-beta-D-glucoside + H2O = cholesterol + D-glucose [RHEA:11956]
  1-(beta-D-galactosyl)-N-dodecanoylsphing-4-enine + cholesterol = cholesteryl 3-beta-D-galactoside + N-dodecanoylsphing-4-enine [RHEA:70255]
  beta-D-glucosyl-N-(9Z-octadecenoyl)-sphing-4E-enine + cholesterol = N-(9Z-octadecenoyl)-sphing-4-enine + cholesteryl 3-beta-D-glucoside [RHEA:58324]
  a beta-D-galactosyl-(1<->1')-N-acylsphing-4-enine + H2O = D-galactose + an N-acylsphing-4-enine [RHEA:14297]
  a beta-D-glucosyl-(1<->1')-N-acylsphing-4-enine + cholesterol = cholesteryl 3-beta-D-glucoside + an N-acylsphing-4-enine [RHEA:58264]
  beta-D-glucosyl-(1<->1)-N-octadecanoylsphing-4-enine + cholesterol = cholesteryl 3-beta-D-glucoside + N-octadecanoylsphing-4-enine [RHEA:70311]
  beta-D-xylosyl-(1<->1')-N-(9Z-octadecenoyl)-sphing-4-enine + cholesterol = cholesteryl 3-beta-D-xyloside + N-(9Z-octadecenoyl)-sphing-4-enine [RHEA:70251]
  beta-D-glucosyl-N-octanoylsphing-4E-enine + cholesterol = N-octanoylsphing-4-enine + cholesteryl 3-beta-D-glucoside [RHEA:70303]
  beta-D-glucosyl-(1<->1')-N-(15Z-tetracosenoyl)-sphing-4-enine + cholesterol = N-(15Z-tetracosenoyl)-sphing-4-enine + cholesteryl 3-beta-D-glucoside [RHEA:70315]
  a beta-D-xylosyl-(1<->1')-N-acylsphing-4-enine + cholesterol = cholesteryl 3-beta-D-xyloside + an N-acylsphing-4-enine [RHEA:70239]
  beta-D-glucosyl-N-dodecanoylsphing-4-enine + cholesterol = N-dodecanoylsphing-4-enine + cholesteryl 3-beta-D-glucoside [RHEA:70307]
Member: ferredoxin--NAD(P)(+) reductase (naphthalene dioxygenase ferredoxin-specific) (EC 1.18.1.7); ferredoxin--NADP(+) reductase (EC 1.18.1.2); adrenodoxin-NADP(+) reductase (EC 1.18.1.6). Genes: FDXR (A0A7N4PGD7)
  2 reduced [2Fe-2S]-[ferredoxin] + NADP(+) + H(+) = 2 oxidized [2Fe-2S]-[ferredoxin] + NADPH [RHEA:20125]
  2 reduced [adrenodoxin] + NADP(+) + H(+) = 2 oxidized [adrenodoxin] + NADPH [RHEA:42312]
Member: cholesterol monooxygenase (side-chain-cleaving) (EC 1.14.15.6). Genes: LOC100923284 (G3WJQ5)
  2 reduced [adrenodoxin] + cholesterol + O2 + 2 H(+) = (22R)-hydroxycholesterol + 2 oxidized [adrenodoxin] + H2O [RHEA:34335]
  6 reduced [adrenodoxin] + cholesterol + 3 O2 + 6 H(+) = 4-methylpentanal + pregnenolone + 6 oxidized [adrenodoxin] + 4 H2O [RHEA:35739]
  (20R,22R)-20,22-dihydroxycholesterol + 2 reduced [adrenodoxin] + O2 + 2 H(+) = 4-methylpentanal + pregnenolone + 2 oxidized [adrenodoxin] + 2 H2O [RHEA:34343]
Member: adrenodoxin-NADP(+) reductase (EC 1.18.1.6). Genes: FDXR (G3X3H8)
  2 reduced [adrenodoxin] + NADP(+) + H(+) = 2 oxidized [adrenodoxin] + NADPH [RHEA:42312]
Member: adrenodoxin-NADP(+) reductase (EC 1.18.1.6); ferredoxin--NAD(P)(+) reductase (naphthalene dioxygenase ferredoxin-specific) (EC 1.18.1.7); ferredoxin--NADP(+) reductase (EC 1.18.1.2). Genes: FDXR (A0A7N4NIY9)
  2 reduced [adrenodoxin] + NADP(+) + H(+) = 2 oxidized [adrenodoxin] + NADPH [RHEA:42312]
  2 reduced [2Fe-2S]-[ferredoxin] + NADP(+) + H(+) = 2 oxidized [2Fe-2S]-[ferredoxin] + NADPH [RHEA:20125]
Member: glucosylceramidase (EC 3.2.1.45); galactosylceramidase (EC 3.2.1.46). Genes: GBA1 (G3W179)
  a beta-D-glucosyl-(1<->1')-N-acylsphing-4-enine + cholesterol = cholesteryl 3-beta-D-glucoside + an N-acylsphing-4-enine [RHEA:58264]
  beta-D-glucosyl-N-(9Z-octadecenoyl)-sphing-4E-enine + cholesterol = N-(9Z-octadecenoyl)-sphing-4-enine + cholesteryl 3-beta-D-glucoside [RHEA:58324]
  1-(beta-D-galactosyl)-N-dodecanoylsphing-4-enine + cholesterol = cholesteryl 3-beta-D-galactoside + N-dodecanoylsphing-4-enine [RHEA:70255]
  a beta-D-galactosyl-(1<->1')-N-acylsphing-4-enine + cholesterol = cholesteryl 3-beta-D-galactoside + an N-acylsphing-4-enine [RHEA:70235]
  a beta-D-glucosyl-(1<->1')-N-acylsphing-4-enine + H2O = an N-acylsphing-4-enine + D-glucose [RHEA:13269]
  cholesteryl 3-beta-D-glucoside + H2O = cholesterol + D-glucose [RHEA:11956]
  a beta-D-galactosyl-(1<->1')-N-acylsphing-4-enine + H2O = D-galactose + an N-acylsphing-4-enine [RHEA:14297]
  beta-D-xylosyl-(1<->1')-N-(9Z-octadecenoyl)-sphing-4-enine + cholesterol = cholesteryl 3-beta-D-xyloside + N-(9Z-octadecenoyl)-sphing-4-enine [RHEA:70251]
  beta-D-glucosyl-N-dodecanoylsphing-4-enine + cholesterol = N-dodecanoylsphing-4-enine + cholesteryl 3-beta-D-glucoside [RHEA:70307]
  beta-D-glucosyl-(1<->1)-N-octadecanoylsphing-4-enine + cholesterol = cholesteryl 3-beta-D-glucoside + N-octadecanoylsphing-4-enine [RHEA:70311]
  a beta-D-xylosyl-(1<->1')-N-acylsphing-4-enine + cholesterol = cholesteryl 3-beta-D-xyloside + an N-acylsphing-4-enine [RHEA:70239]
  beta-D-glucosyl-N-octanoylsphing-4E-enine + cholesterol = N-octanoylsphing-4-enine + cholesteryl 3-beta-D-glucoside [RHEA:70303]
  beta-D-glucosyl-(1<->1')-N-(15Z-tetracosenoyl)-sphing-4-enine + cholesterol = N-(15Z-tetracosenoyl)-sphing-4-enine + cholesteryl 3-beta-D-glucoside [RHEA:70315]
Other members. Genes: STAR (G3WXW3)

Pathway: cholesterol metabolism (steroid metabolism) in Sarcophilus harrisii.
